EMBL GEMs Dyella jiangningensis SBZ 3 12: Aromatic Compound degradation
Organism: Dyella jiangningensis SBZ 3 12
7 reactions and 2 genes.
The model file names no subsystems; reactions are grouped by the subsystem or pathway that their identifiers have in BiGG, VMH, KEGG or MetaCyc, so a group may be only a fragment of its pathway.

1. Benzoylsuccinyl-CoA thiolase
   CoA + 4 H+ + O-Succinylbenzoyl-CoA <=> Succinyl-CoA + Benzoyl-CoA  (cytosol)

2. Succinyl:benzoate CoA transferase
   4 H+ + Succinyl-CoA + Benzoate <=> Succinate + Benzoyl-CoA  (cytosol)
   Genes: WP_038618786.1

3. Succinyl:4-hydroxybenzoate CoA transferase
   4-Hydroxybenzoate + Succinyl-CoA <=> Succinate + 4 hydroxybenoyl CoA  (cytosol)
   Genes: WP_038618786.1

4. Benzyl alcohol dehydrogenase, EC 1.1.1.90
   NAD+ + Benzyl alcohol <=> H+ + NADH + Benzaldehyde  (cytosol)

5. Benzaldehyde dehydrogenase, EC 1.2.1.29
   H2O + NAD+ + Benzaldehyde => 2 H+ + NADH + Benzoate  (cytosol)
   Genes: WP_038618799.1

6. VNDH 2, EC 1.2.1.64
   H2O + NAD+ + 4-Hydroxybenzaldehyde => 4-Hydroxybenzoate + 2 H+ + NADH  (cytosol)
   Genes: WP_038618799.1

7. 4-hydroxybenzoate--coenzyme A ligase, EC 6.2.1.27
   4-Hydroxybenzoate + ATP + CoA => AMP + Diphosphate + 4 hydroxybenoyl CoA  (cytosol)